DNA replication in Wallemia hederae

Class: Genetic information processing. Proteins placed by automatic annotation (unreviewed entries).

Member: mRNA 5'-phosphatase (EC 3.6.1.74); ribonucleoside-diphosphate reductase (EC 1.17.4.1). Genes: E3P99_03575 (A0A4T0FFW4)
  a 5'-end triphospho-ribonucleoside in mRNA + H2O = a 5'-end diphospho-ribonucleoside in mRNA + phosphate + H(+) [RHEA:67004]
  a 2'-deoxyribonucleoside 5'-diphosphate + [thioredoxin]-disulfide + H2O = a ribonucleoside 5'-diphosphate + [thioredoxin]-dithiol [RHEA:23252]
